Metabolic network rhea_MESFL of Mesoplasma florum (strain ATCC 33453 / NBRC 100688 / NCTC 11704 / L1) (Acholeplasma florum): one group of reactions.

- methylenetetrahydrofolate--tRNA-(uracil(54)-C(5))-methyltransferase [NAD(P)H-oxidizing]: 5-methyluridine(54) in tRNA + (6S)-5,6,7,8-tetrahydrofolate + NAD(+) <=> uridine(54) in tRNA + NADH + (6R)-5,10-methylene-5,6,7,8-tetrahydrofolate [generic compartment 1]. Genes: trmFO or trmFO
- 16S rRNA (adenine(1518)-N(6)/adenine(1519)-N(6))-dimethyltransferase: adenosine(1518)/adenosine(1519) in 16S rRNA + 4 S-adenosyl-L-methionine <=> N(6)-dimethyladenosine(1518)/N(6)-dimethyladenosine(1519) in 16S rRNA + 4 S-adenosyl-L-homocysteine [generic compartment 1]. Genes: rsmA
- methionyl-tRNA formyltransferase: N-formyl-L-methionyl-tRNA(fMet) + (6S)-5,6,7,8-tetrahydrofolate <=> L-methionyl-tRNA(fMet) + (6R)-10-formyltetrahydrofolate [generic compartment 1]. Genes: fmt
- tRNA (guanine(37)-N(1))-methyltransferase: guanosine(37) in tRNA + S-adenosyl-L-methionine <=> N(1)-methylguanosine(37) in tRNA + S-adenosyl-L-homocysteine [generic compartment 1]. Genes: trmD
- tRNA (guanine(46)-N(7))-methyltransferase: N(7)-methylguanosine(46) in tRNA + S-adenosyl-L-homocysteine <=> guanosine(46) in tRNA + S-adenosyl-L-methionine [generic compartment 1]. Genes: trmB
- 23S rRNA (pseudouridine(1915)-N(3))-methyltransferase: pseudouridine(1915) in 23S rRNA + S-adenosyl-L-methionine <=> N(3)-methylpseudouridine(1915) in 23S rRNA + S-adenosyl-L-homocysteine [generic compartment 1]. Genes: MFL_RS02540
- peptide chain release factor N(5)-glutamine methyltransferase: L-glutaminyl-[peptide chain release factor] + S-adenosyl-L-methionine <=> N(5)-methyl-L-glutaminyl-[peptide chain release factor] + S-adenosyl-L-homocysteine [generic compartment 1]. Genes: prmC
- 16S rRNA (cytosine(1402)-N(4))-methyltransferase: cytidine(1402) in 16S rRNA + S-adenosyl-L-methionine <=> N(4)-methylcytidine(1402) in 16S rRNA + S-adenosyl-L-homocysteine [generic compartment 1]. Genes: rsmH
- methylenetetrahydrofolate--tRNA-(uracil(54)-C(5))-methyltransferase [NAD(P)H-oxidizing]: 5-methyluridine(54) in tRNA + (6S)-5,6,7,8-tetrahydrofolate + NADP(+) <=> uridine(54) in tRNA + (6R)-5,10-methylene-5,6,7,8-tetrahydrofolate + NADPH [generic compartment 1]. Genes: trmFO or trmFO
- glycine hydroxymethyltransferase: (6S)-5,6,7,8-tetrahydrofolate + L-serine <=> (6R)-5,10-methylene-5,6,7,8-tetrahydrofolate + glycine + H2O [generic compartment 1]. Genes: MFL_RS00540
- thymidylate synthase: (6R)-5,10-methylene-5,6,7,8-tetrahydrofolate + dUMP <=> dTMP + 7,8-dihydrofolate [generic compartment 1]. Genes: MFL_RS02225

Group: Transferases: transferring one-carbon groups (EC 2.1)
